Pathway: Polycomb repressive complex - Gavia stellata (red-throated loon)
KEGG pathway gste03083
Organism: Gavia stellata (red-throated loon) (Eukaryotes > Animals > Birds > other Neoaves)
Genes are placed on KEGG's reference pathway by orthology. The organism may not use every step.
Only part of this genome's gene assignments is listed here.
Class: Genetic Information Processing > Chromosome

## Genes
  SKP1 (104259570): S-phase kinase-associated protein 1 [K03094]
  CREBBP (104262495): LOW QUALITY PROTEIN: CREB-binding protein-like [K04498; EC 2.3.1.48]
  TFDP1 (104260402): transcription factor Dp-1 [K04683]
  HDAC1 (104251667): histone deacetylase 1 [K06067; EC 3.5.1.98]
  UBE2D1 (104252467): ubiquitin-conjugating enzyme E2 D1 isoform X1 [K06689; EC 2.3.2.23]
  BAP1 (104256883): ubiquitin carboxyl-terminal hydrolase BAP1 [K08588; EC 3.4.19.12]
  E2F6 (104260829): transcription factor E2F6 isoform X1 [K09390]
  FOXK2 (104254698): forkhead box protein K2 [K09404]
  FOXK1 (104264858): forkhead box protein K1 [K09404]
  OGT (104263656): UDP-N-acetylglucosamine--peptide N-acetylglucosaminyltransferase 110 kDa subunit [K09667; EC 2.4.1.255]
  KDM2B (104262199): lysine-specific demethylase 2B [K10276; EC 1.14.11.27]
  RNF2 (104254524): E3 ubiquitin-protein ligase RING2 [K10695; EC 2.3.2.27]
  RBBP4 (104251399): histone-binding protein RBBP4 [K10752]
  EZH2 (104254098): histone-lysine N-methyltransferase EZH2 isoform X1 [K11430; EC 2.1.1.356]
  CBX6 (104259434): LOW QUALITY PROTEIN: chromobox protein homolog 6-like [K11453]
  CBX7 (104258462): chromobox protein homolog 7 [K11454]
  104254797: polyhomeotic-like protein 1 [K11456]
  PHC3 (104253410): polyhomeotic-like protein 3 [K11458]
  BMI1 (104255717): polycomb complex protein BMI-1 [K11459]
  SCMH1 (104257050): polycomb protein SCMH1 [K11461]
  EED (104251077): polycomb protein EED [K11462]
  SCML2 (104255354): sex comb on midleg-like protein 2 [K11465]
  YAF2 (104257990): YY1-associated factor 2 [K11468]
  RYBP (104256225): LOW QUALITY PROTEIN: RING1 and YY1-binding protein-like [K11469]
  PCGF6 (104259167): polycomb group RING finger protein 6 [K11470]
  ASXL3 (104251405): putative Polycomb group protein ASXL3 [K11471]
  ASXL1 (104256704): LOW QUALITY PROTEIN: putative Polycomb group protein ASXL1 [K11471]
  JARID2 (104265106): protein Jumonji [K11478]
  MTF2 (104255282): metal-response element-binding transcription factor 2 isoform X1 [K11485]
  PCGF3 (104265080): polycomb group RING finger protein 3 [K11488]
  PCGF5 (104252326): polycomb group RING finger protein 5 [K11489]
  CBX3 (104252849): chromobox protein homolog 3 isoform X1 [K11586]
  RBBP7 (104257873): histone-binding protein RBBP7 [K11659]
  DCAF7 (104256215): DDB1- and CUL4-associated factor 7 [K11805]
  USP7 (104250967): ubiquitin carboxyl-terminal hydrolase 7 [K11838; EC 3.4.19.12]
  TEX10 (104250581): pre-rRNA-processing protein IPI1 [K14827]
  WDR5 (104251695): WD repeat-containing protein 5 [K14963]
  EZH1 (104261338): histone-lysine N-methyltransferase EZH1 [K17451; EC 2.1.1.356]
  AEBP2 (104258564): zinc finger protein AEBP2 [K17452]
  MBD5 (104250615): methyl-CpG-binding domain protein 5-like [K23219]
  104255886: methyl-CpG-binding domain protein 5-like [K23219]
  MGA (104258754): MAX gene-associated protein [K23399]
  BCORL1 (104259967): BCL-6 corepressor-like protein 1 [K26199]
  FBRSL1 (104257625): autism susceptibility gene 2 protein-like [K26254]
  LCOR (104252462): ligand-dependent corepressor [K26260]
  SFMBT1 (104250993): scm-like with four MBT domains protein 1 [K26269]
  SFMBT2 (104261849): scm-like with four MBT domains protein 2 [K26269]
